Pathway: Valine, leucine and isoleucine degradation - Chitinophaga oryzae
KEGG pathway coy00280
Organism: Chitinophaga oryzae (Prokaryotes > Bacteria > Bacteroidota > Chitinophaga)
Genes are placed on KEGG's reference pathway by orthology. The organism may not use every step.
Class: Metabolism > Amino acid metabolism

[Propanoyl-CoA metabolism, propanoyl-CoA => succinyl-CoA (module M00741, partly present)]
1) Propanoyl-CoA => (S)-Methylmalonyl-CoA. ATP + Propanoyl-CoA + HCO3- <=> ADP + Orthophosphate + (S)-Methylmalonyl-CoA (R01859, EC 6.4.1.3). Catalysed by propionyl-CoA carboxylase beta subunit: HF329_00080.
2) (S)-Methylmalonyl-CoA <=> (R)-Methylmalonyl-CoA. (R)-Methylmalonyl-CoA <=> (S)-Methylmalonyl-CoA (R02765, EC 5.1.99.1). Catalysed by methylmalonyl-CoA/ethylmalonyl-CoA epimerase: mce (HF329_28055).
3) (R)-Methylmalonyl-CoA <=> Succinyl-CoA (R00833, EC 5.4.99.2). Catalysed by methylmalonyl-CoA mutase, N-terminal domain: HF329_16260; methylmalonyl-CoA mutase, C-terminal domain: HF329_27980.

[Further reactions]
* L-Leucine <=> 4-Methyl-2-oxopentanoate. L-Leucine + 2-Oxoglutarate <=> 4-Methyl-2-oxopentanoate + L-Glutamate (R01090, EC 2.6.1.42). Catalysed by branched-chain amino acid aminotransferase: HF329_19325, HF329_20945, HF329_29985.
* 4-Methyl-2-oxopentanoate + Thiamin diphosphate => 3-Methyl-1-hydroxybutyl-ThPP. 4-Methyl-2-oxopentanoate + Thiamin diphosphate <=> 3-Methyl-1-hydroxybutyl-ThPP + CO2 (R07601, EC 1.2.4.4). Catalysed by 2-oxoisovalerate dehydrogenase E1 component: HF329_21435, HF329_25035.
* 3-Methyl-1-hydroxybutyl-ThPP + Enzyme N6-(lipoyl)lysine <=> [Dihydrolipoyllysine-residue (2-methylpropanoyl)transferase] S-(3-methylbutanoyl)dihydrolipoyllysine + Thiamin diphosphate (R07602, EC 1.2.4.4). Catalysed by 2-oxoisovalerate dehydrogenase E1 component: HF329_21435, HF329_25035.
* Enzyme N6-(dihydrolipoyl)lysine => Enzyme N6-(lipoyl)lysine. Enzyme N6-(dihydrolipoyl)lysine + NAD+ <=> Enzyme N6-(lipoyl)lysine + NADH + H+ (R07618, EC 1.8.1.4). Catalysed by dihydrolipoyl dehydrogenase: lpdA (HF329_10515), lpdA (HF329_16300).
* 3-Methylcrotonyl-CoA => 3-Methylglutaconyl-CoA. ATP + 3-Methylcrotonyl-CoA + HCO3- <=> ADP + Orthophosphate + 3-Methylglutaconyl-CoA (R04138, EC 6.4.1.4). Catalysed by 3-methylcrotonyl-CoA carboxylase beta subunit: HF329_06685.
* (S)-3-Hydroxy-3-methylglutaryl-CoA => Acetoacetate. (S)-3-Hydroxy-3-methylglutaryl-CoA <=> Acetyl-CoA + Acetoacetate (R01360, EC 4.1.3.4). Catalysed by hydroxymethylglutaryl-CoA lyase: HF329_15145.
* 3-Methyl-2-oxobutanoic acid + Thiamin diphosphate => 2-Methyl-1-hydroxypropyl-ThPP. 3-Methyl-2-oxobutanoic acid + Thiamin diphosphate <=> 2-Methyl-1-hydroxypropyl-ThPP + CO2 (R07599, EC 1.2.4.4). Catalysed by 2-oxoisovalerate dehydrogenase E1 component: HF329_21435, HF329_25035.
* 2-Methyl-1-hydroxypropyl-ThPP + Enzyme N6-(lipoyl)lysine <=> [Dihydrolipoyllysine-residue (2-methylpropanoyl)transferase] S-(2-methylpropanoyl)dihydrolipoyllysine + Thiamin diphosphate (R07600, EC 1.2.4.4). Catalysed by 2-oxoisovalerate dehydrogenase E1 component: HF329_21435, HF329_25035.
* (S)-3-Methyl-2-oxopentanoic acid + Thiamin diphosphate => 2-Methyl-1-hydroxybutyl-ThPP. (S)-3-Methyl-2-oxopentanoic acid + Thiamin diphosphate <=> 2-Methyl-1-hydroxybutyl-ThPP + CO2 (R07603, EC 1.2.4.4). Catalysed by 2-oxoisovalerate dehydrogenase E1 component: HF329_21435, HF329_25035.
* Enzyme N6-(lipoyl)lysine + 2-Methyl-1-hydroxybutyl-ThPP => [Dihydrolipoyllysine-residue (2-methylpropanoyl)transferase] S-(2-methylbutanoyl)dihydrolipoyllysine + Thiamin diphosphate. 2-Methyl-1-hydroxybutyl-ThPP + Enzyme N6-(lipoyl)lysine <=> [Dihydrolipoyllysine-residue (2-methylpropanoyl)transferase] S-(2-methylbutanoyl)dihydrolipoyllysine + Thiamin diphosphate (R07604, EC 1.2.4.4). Catalysed by 2-oxoisovalerate dehydrogenase E1 component: HF329_21435, HF329_25035.
* 2-Methylbut-2-enoyl-CoA => (2S,3S)-3-Hydroxy-2-methylbutanoyl-CoA. (2S,3S)-3-Hydroxy-2-methylbutanoyl-CoA <=> 2-Methylbut-2-enoyl-CoA + H2O (R04204, EC 4.2.1.17). Catalysed by enoyl-CoA hydratase: HF329_16480.
* 2-Methylacetoacetyl-CoA => Propanoyl-CoA + Acetyl-CoA. Propanoyl-CoA + Acetyl-CoA <=> CoA + 2-Methylacetoacetyl-CoA (R00927, EC 2.3.1.16). Catalysed by acetyl-CoA acyltransferase: HF329_29370.
* Acetyl-CoA <=> Acetoacetyl-CoA. 2 Acetyl-CoA <=> CoA + Acetoacetyl-CoA (R00238, EC 2.3.1.16, 2.3.1.9). Catalysed by acetyl-CoA C-acetyltransferase: HF329_18485, HF329_32650; acetyl-CoA acyltransferase: HF329_29370.
* 2-Methylprop-2-enoyl-CoA => (S)-3-Hydroxyisobutyryl-CoA. 2-Methylprop-2-enoyl-CoA + H2O <=> (S)-3-Hydroxyisobutyryl-CoA (R04224, EC 4.2.1.17). Catalysed by enoyl-CoA hydratase: HF329_16480.
* (S)-3-Hydroxyisobutyrate <=> (S)-Methylmalonate semialdehyde. (S)-3-Hydroxyisobutyrate + NAD+ <=> (S)-Methylmalonate semialdehyde + NADH + H+ (R05066, EC 1.1.1.31). Catalysed by 3-hydroxyisobutyrate dehydrogenase: HF329_01545.
* (S)-Methylmalonate semialdehyde => Methylmalonate. (S)-Methylmalonate semialdehyde + NAD+ + H2O <=> Methylmalonate + NADH + H+ (R03869, EC 1.2.1.3). Catalysed by aldehyde dehydrogenase (NAD+): HF329_26925.
* 3-Methylcrotonyl-CoA <=> 3-Hydroxyisovaleryl-CoA. 3-Hydroxyisovaleryl-CoA <=> 3-Methylcrotonyl-CoA + H2O (R04137, EC 4.2.1.17). Catalysed by enoyl-CoA hydratase: HF329_16480.
* Acetoacetate <=> Acetoacetyl-CoA. Succinyl-CoA + Acetoacetate <=> Succinate + Acetoacetyl-CoA (R00410, EC 2.8.3.5). Catalysed by 3-oxoacid CoA-transferase subunit A: HF329_29975; 3-oxoacid CoA-transferase subunit B: HF329_29980.
* L-Valine <=> 3-Methyl-2-oxobutanoic acid. L-Valine + 2-Oxoglutarate <=> 3-Methyl-2-oxobutanoic acid + L-Glutamate (R01214, EC 2.6.1.42). Catalysed by branched-chain amino acid aminotransferase: HF329_19325, HF329_20945, HF329_29985.
* L-Isoleucine <=> (S)-3-Methyl-2-oxopentanoic acid. L-Isoleucine + 2-Oxoglutarate <=> (S)-3-Methyl-2-oxopentanoic acid + L-Glutamate (R02199, EC 2.6.1.42). Catalysed by branched-chain amino acid aminotransferase: HF329_19325, HF329_20945, HF329_29985.
